Organism: Cardamine hirsuta
Source: MapMan bin assignment (PLAZA 5.0)

Genes assigned to this bin (2):
- CARHR008280
- CARHR156380

MapMan bin: Vesicle trafficking > Golgi-ER retrograde trafficking > vesicle tethering > DSL1 tethering complex > component MAG2
Identifier: 22.2.3.2.1
Parent bin: Vesicle trafficking > Golgi-ER retrograde trafficking > vesicle tethering > DSL1 tethering complex
